Organism: Pisum sativum
Source: MapMan bin assignment (PLAZA 5.0)

Genes assigned to this bin (1):
- Psat5g306080

MapMan bin: Lipid metabolism > fatty acid biosynthesis > plastidial fatty acid synthase (ptFAS) system > ketoacyl-ACP synthase (ptKAS) activities > ketoacyl-ACP synthase III
Identifier: 5.1.4.2.3
Parent bin: Lipid metabolism > fatty acid biosynthesis > plastidial fatty acid synthase (ptFAS) system > ketoacyl-ACP synthase (ptKAS) activities
